Organism: Physcomitrium patens
Source: MapMan bin assignment (PLAZA 5.0)

Genes assigned to this bin (4):
LOC112280625, LOC112280999, Pp3c13_14720, Pp3c13_14730

MapMan bin: Cytoskeleton organisation > microtubular network > microtubule Tubulin heterodimer formation > Augmin gamma-Tubulin Ring Complex recruiting complex > component AUG6
Identifier: 20.1.2.2.6
Parent bin: Cytoskeleton organisation > microtubular network > microtubule Tubulin heterodimer formation > Augmin gamma-Tubulin Ring Complex recruiting complex
